Nucleotide excision repair - Capnocytophaga endodontalis
KEGG pathway capn03420
Organism: Capnocytophaga endodontalis (Prokaryotes > Bacteria > Bacteroidota > Capnocytophaga)
The steps and any description are KEGG's general ones. This genome's genes are matched to them by orthology.
Only part of this genome's gene assignments is listed here.
Class: Genetic Information Processing > Replication and repair

## Genes
* CBG49_08905: DNA ligase (NAD(+)) LigA [K01972; EC 6.5.1.2]
* CBG49_01345: DNA polymerase I [K02335; EC 2.7.7.7]
* CBG49_09430: ATP-dependent DNA helicase [K03657; EC 5.6.2.4]
* CBG49_13290: hypothetical protein [K03657; EC 5.6.2.4]
* mfd (CBG49_08635): transcription-repair coupling factor [K03723; EC 5.6.2.4]
